Organism: Nocardia ignorata. Proteins placed by automatic annotation (unreviewed entries).

Sub-pathway: L-glutamate from L-proline
Step 1 of 2: proline dehydrogenase (EC 1.5.5.2). Genes: DFR75_104269 (A0A4R6PIJ7)
  L-proline + a quinone = (S)-1-pyrroline-5-carboxylate + a quinol + H(+) [RHEA:23784]
Step 2 of 2: L-glutamate gamma-semialdehyde dehydrogenase (EC 1.2.1.88). Genes: DFR75_104268 (A0A4R6PJH6)
  L-glutamate 5-semialdehyde + NAD(+) + H2O = L-glutamate + NADH + 2 H(+) [RHEA:30235]

Pathway: L-proline degradation into L-glutamate (amino-acid degradation) in Nocardia ignorata.
